A KEGG organism pathway
Organism: Thermocaproicibacter melissae (Prokaryotes > Bacteria > Clostridia > Thermocaproicibacter)
The steps and any description are KEGG's general ones. This genome's genes are matched to them by orthology.

Genes:
NOG13_03560: NADP-dependent isocitrate dehydrogenase [K00031; EC 1.1.1.42]
NOG13_08350: superoxide dismutase family protein [K04565; EC 1.15.1.1]

Name of this pathway: Peroxisome - Thermocaproicibacter melissae
KEGG pathway tmel04146
Class: Cellular Processes > Transport and catabolism
